One subsystem of 1611836.4 (emmamglass/ProbioticsAndWomensHealth), a genome-scale metabolic model of Staphylococcus pragensis: 12 reactions and 13 genes.
The model file names no subsystems; reactions are grouped by the subsystem or pathway that their identifiers have in BiGG, VMH, KEGG or MetaCyc, so a group may be only a fragment of its pathway.
The model names genes by KEGG entries, such as sha:SH2538. These are probably homologs, not this organism's own genes.

reaction | equation | compartment | EC | gene rule | PMID
rxn11965 | TRHL + Protein N-pros-phosphohistidine ⇌ Trehalose 6-phosphate + Protein histidine | cytosol | 2.7.1.69 | sha:SH2538 or sha:SH1484 | -
Alpha,Alpha-Trehalose-6-Phosphate Phosphoglucohydrolase | H2O + Trehalose 6-phosphate ⇌ ALPHA-D-GLUCOSE + 6-O-phosphonato-alpha-D-glucopyranose | cytosol | 3.2.1.122 | sha:SH2537 | -
maltose glucohydrolase | H2O + Maltose ⇌ 2 ALPHA-D-GLUCOSE | cytosol | 3.2.1.20 | sha:SH1408 or dco:SAMEA4475696_1400 | -
R06088 | H2O + Sucrose ⇌ FRUCTOSE + ALPHA-D-GLUCOSE | cytosol | 3.2.1.20, 3.2.1.26, 3.2.1.48 | sha:SH1408 or sha:SH0991 or dco:SAMEA4475696_1400 | -
Hexokinase | ATP + FRUCTOSE ⇌ ADP + H+ + 6-O-phosphonato-beta-D-fructofuranose | cytosol | 2.7.1.1, 2.7.1.4 | shom:EGX58_08405 | -
Protein-N(pai)-phosphohistidine:sugar N(pai)-phosphotransferase | Maltose + Protein N-pros-phosphohistidine ⇌ maltose-6-phosphate + Protein histidine | cytosol | 2.7.1.69 | scar:DWB96_03115 or sha:SH1484 | -
R06212 | Sucrose + Protein N-pros-phosphohistidine ⇌ 6-Phosphosucrose + Protein histidine | cytosol | 2.7.1.69 | shh:ShL2_00571 or sha:SH0741 | -
Beta-Fructofuranosidase | 6-Phosphosucrose + H2O ⇌ D-glucose-6-phosphate + D-Fructose | cytosol | 3.2.1.26 | sha:SH0991 | -
UDP glucuronic epimerase | UDPglucuronate ⇌ UDPgalacturonate | cytosol | 5.1.3.6 | deo:CAY53_10930 | -
beta-D-Glucose 1-phosphate 1,6-phosphomutase | beta-D-Glucose 1-phosphate ⇌ beta-D-Glucose 6-phosphate | cytosol | 5.4.2.6 | hye:AM218_05830 | -
D-Glucoside glucohydrolase | D-Glucoside + H2O ⇌ ROH + D-Glucose | cytosol | 3.2.1.21 | mfol:DXT68_14260 | -
Cellobiose Glucohydrolase | CELB + H2O ⇌ 2 beta-D-Glucose | cytosol | 3.2.1.21 | mfol:DXT68_14260 | -

Genes: sha:SH2538, sha:SH1484, scar:DWB96_03115, deo:CAY53_10930, sha:SH1408, dco:SAMEA4475696_1400, sha:SH0991, hye:AM218_05830, shh:ShL2_00571, sha:SH0741, mfol:DXT68_14260, sha:SH2537, shom:EGX58_08405

Subsystem: Starch and sucrose metabolism